Oxidative phosphorylation in Paracoccus salipaludis

Class: Energy metabolism. Proteins placed by automatic annotation (unreviewed entries).

Member: cytochrome-c oxidase (EC 7.1.1.9). Genes: ccoN (CK240_03200, A0A2A2GM11)
  4 Fe(II)-[cytochrome c] + O2 + 8 H(+)(in) = 4 Fe(III)-[cytochrome c] + 2 H2O + 4 H(+)(out) [RHEA:11436]
Other members. Genes: ccoP (CK240_03215, A0A2A2GMS0)
